Vitamins and Cofactor Biosynthesis in Gracilibacillus orientalis CGMCC 1 4250
Subsystem of EMBL GEMs Gracilibacillus orientalis CGMCC 1 4250, a genome-scale metabolic model of Gracilibacillus orientalis CGMCC 1 4250. It holds 4 reactions and 2 genes.
The model file names no subsystems; reactions are grouped by the subsystem or pathway that their identifiers have in BiGG, VMH, KEGG or MetaCyc, so a group may be only a fragment of its pathway.

1. Hydroxymethylpyrimidine kinase (CTP) (HMPK2)
   4-Amino-5-hydroxymethyl-2-methylpyrimidine + CTP => 4-Amino-2-methyl-5-phosphomethylpyrimidine + CDP + H+  (cytosol)
   Genes: WP_091483821.1

2. Hydroxymethylpyrimidine kinase (UTP) (HMPK3)
   4-Amino-5-hydroxymethyl-2-methylpyrimidine + UTP => 4-Amino-2-methyl-5-phosphomethylpyrimidine + H+ + UDP  (cytosol)
   Genes: WP_091483821.1

3. Hydroxymethylpyrimidine kinase (GTP) (HMPK4)
   4-Amino-5-hydroxymethyl-2-methylpyrimidine + GTP => 4-Amino-2-methyl-5-phosphomethylpyrimidine + GDP + H+  (cytosol)
   Genes: WP_091483821.1

4. Phosphopantothenate-cysteine ligase (PPNCL), EC 6.3.2.5
   D-4'-Phosphopantothenate + CTP + L-Cysteine => N-((R)-4-Phosphopantothenoyl)-L-cysteine + CDP + H+ + Phosphate  (cytosol)
   Genes: WP_091483865.1

Genes: WP_091483821.1, WP_091483865.1